Organism: Vaccinium macrocarpon
Source: MapMan bin assignment (PLAZA 5.0)

Genes assigned to this bin (1):
- vmacro00503

MapMan bin: Coenzyme metabolism > prenylquinone biosynthesis > ubiquinone biosynthesis > hydroxylase (COQ6)
Identifier: 7.8.3.4
Parent bin: Coenzyme metabolism > prenylquinone biosynthesis > ubiquinone biosynthesis
